# RNA processing > pre-mRNA splicing > U2-type-intron-specific major spliceosome > U2 small nuclear ribonucleoprotein particle (snRNP) > splicing factor 3A complex > component SF3A2

Organism: Acer truncatum
Source: MapMan bin assignment (PLAZA 5.0)

Genes assigned to this bin (1):
- Atru.chr8.1747

Identifier: 16.2.1.2.3.2
Parent bin: RNA processing > pre-mRNA splicing > U2-type-intron-specific major spliceosome > U2 small nuclear ribonucleoprotein particle (snRNP) > splicing factor 3A complex
